# Glycosaminoglycan degradation - Salmo salar (Atlantic salmon)
KEGG pathway sasa00531
Organism: Salmo salar (Atlantic salmon) (Eukaryotes > Animals > Fishes > other Teleostei)
Projected from a reference pathway through KEGG orthologs, so not all of it need apply to this organism.
Class: Metabolism > Glycan biosynthesis and metabolism

## Heparan sulfate degradation (module M00078, complete in this genome)
1. Heparan sulfate <=> (GlcA)2 (GlcN)1 (GlcNAc)1 (LIdoA)1 (S)4. Heparan sulfate + H2O <=> Heparan sulfate + G13034 (R07811, EC 3.2.1.166, 3.2.1.-). Catalysed by heparanase: hpse (106563622), 106568158; heparanase 2: hpse2 (106612917).
2. (GlcA)2 (GlcN)1 (GlcNAc)1 (LIdoA)1 (S)4 => (GlcA)2 (GlcN)1 (GlcNAc)1 (LIdoA)1 (S)3. G13034 + H2O <=> G13035 + Sulfate (R07812, EC 3.1.6.13). Catalysed by iduronate 2-sulfatase: ids (106611990).
3. (GlcA)2 (GlcN)1 (GlcNAc)1 (LIdoA)1 (S)3 => (GlcA)2 (GlcN)1 (GlcNAc)1 (S)3. G13035 + H2O <=> G13036 + L-Iduronic acid (R07813, EC 3.2.1.76). Catalysed by L-iduronidase: idua (106580451).
4. (GlcA)2 (GlcN)1 (GlcNAc)1 (S)3 => (GlcA)2 (GlcN)1 (GlcNAc)1 (S)2. G13036 + H2O <=> G13037 + Sulfate (R07814, EC 3.10.1.1). Catalysed by N-sulfoglucosamine sulfohydrolase: sphm (100195283), SPHM (106564344).
5. (GlcA)2 (GlcN)1 (GlcNAc)1 (S)2 => (GlcA)2 (GlcNAc)2 (S)2. Acetyl-CoA + G13037 <=> CoA + G13038 (R07815, EC 2.3.1.78). Catalysed by heparan-alpha-glucosaminide N-acetyltransferase: si:dkey-192p21.6 (106576822), hgsnat (106590768).
6. (GlcA)2 (GlcNAc)2 (S)2 => (GlcA)2 (GlcNAc)1 (S)2. G13038 + H2O <=> G13039 + N-Acetyl-D-glucosamine (R07816, EC 3.2.1.50). Catalysed by alpha-N-acetylglucosaminidase: naglu (106579134).
7. (GlcA)2 (GlcNAc)1 (S)2 => (GlcA)2 (GlcNAc)1 (S)1. Reaction R07817. No gene is listed for this step.
8. (GlcA)2 (GlcNAc)1 (S)1 => (GlcA)1 (GlcNAc)1 (S)1. G13040 + H2O <=> G09660 + D-Glucuronate (R07818, EC 3.2.1.31). Catalysed by beta-glucuronidase: 106567395, gusb (106603975).
9. (GlcA)1 (GlcNAc)1 (S)1 => (GlcA)1 (GlcNAc)1. G09660 + H2O <=> G02632 + Sulfate (R07819, EC 3.1.6.14). Catalysed by N-acetylglucosamine-6-sulfatase: gnsb (100380417).

## Keratan sulfate degradation (module M00079, complete in this genome)
1. Keratan sulfate => (Gal)2 (GlcNAc)2 (S)3. Reaction R07805. No gene is listed for this step.
2. (Gal)2 (GlcNAc)2 (S)3 => (Gal)2 (GlcNAc)2 (S)2. G01945 + H2O <=> G01977 + Sulfate (R07806, EC 3.1.6.4). Catalysed by N-acetylgalactosamine-6-sulfatase: galns (106587262).
3. (Gal)2 (GlcNAc)2 (S)2 => (Gal)1 (GlcNAc)2 (S)2. G01977 + H2O <=> G13073 + D-Galactose (R07807, EC 3.2.1.23). Catalysed by beta-galactosidase: glb1 (106602547).
4. (Gal)1 (GlcNAc)2 (S)2 => (Gal)1 (GlcNAc)2 (S)1. G13073 + H2O <=> G13074 + Sulfate (R07808, EC 3.1.6.14). Catalysed by N-acetylglucosamine-6-sulfatase: gnsb.
5. (Gal)1 (GlcNAc)2 (S)1 => (Gal)1 (GlcNAc)1 (S)1. G13074 + H2O <=> G01391 + N-Acetyl-D-glucosamine (R07809, EC 3.2.1.52). Catalysed by hexosaminidase: hexa (100195429), hexb (100196605), 106568911.
  Alternative to steps 4-5: (Gal)1 (GlcNAc)2 (S)2 => (Gal)1 (GlcNAc)1 (S)1. G13073 + H2O <=> G01391 + N-Acetyl-D-glucosamine 6-sulfate (R07810, EC 3.2.1.52). Catalysed by hexosaminidase: hexa, hexb, 106568911.

## Dermatan sulfate degradation (module M00076, complete in this genome)
1. Dermatan sulfate => (GalNAc)2 (GlcA)1 (LIdoA)1 (S)3. Reaction R07820. No gene is listed for this step.
2. (GalNAc)2 (GlcA)1 (LIdoA)1 (S)3 => (GalNAc)2 (GlcA)1 (LIdoA)1 (S)2. G13041 + H2O <=> G13042 + Sulfate (R07821, EC 3.1.6.13). Catalysed by iduronate 2-sulfatase: ids.
3. (GalNAc)2 (GlcA)1 (LIdoA)1 (S)2 => (GalNAc)2 (GlcA)1 (S)2. G13042 + H2O <=> G12336 + L-Iduronic acid (R07822, EC 3.2.1.76). Catalysed by L-iduronidase: idua.
4. (GalNAc)2 (GlcA)1 (S)2 => (GalNAc)2 (GlcA)1 (S)1. G12336 + H2O <=> G13043 + Sulfate (R07823, EC 3.1.6.12). Catalysed by arylsulfatase B: arsb (100380367).
5. (GalNAc)2 (GlcA)1 (S)1 => DWA-2. G13043 + H2O <=> DWA-2 + N-Acetylgalactosamine (R07824, EC 3.2.1.35). Catalysed by hyaluronoglucosaminidase: 106561028, 106561029, 106561030, 106565174, HYAL2 (106565981), hyal1 (106565982), hyal3 (106566776), si:dkey-72l14.3 (106572263), 106576126, 106582795, HYAL2 (106583436), hyal4 (106584561), 106584562.

## Further reactions
  (GalNAc)2 (GlcA)1 (S)2 => DWA-2. G12336 + H2O <=> DWA-2 + N-Acetylgalactosamine 4-sulfate (R07825, EC 3.2.1.35). Catalysed by hyaluronoglucosaminidase: 106561028, 106561029, 106561030, 106565174, HYAL2, hyal1, hyal3, si:dkey-72l14.3, 106576126, 106582795, hyal4, 106584562.
  Hyaluronic acid => (GlcA)2 (GlcNAc)2. Hyaluronic acid + H2O <=> Hyaluronic acid + G00526 (R10905, EC 3.2.1.35). Catalysed by hyaluronoglucosaminidase: 106561028, 106561029, 106561030, 106565174, HYAL2, hyal1, hyal3, si:dkey-72l14.3, 106576126, 106582795, hyal4, 106584562.
  (GlcA)2 (GlcNAc)2 => (GlcA)1 (GlcNAc)2. G00526 + H2O <=> G00711 + D-Glucuronate (R10830, EC 3.2.1.31). Catalysed by beta-glucuronidase: 106567395, gusb.

## Modules complete in this genome
  Dermatan sulfate degradation (M00076)
  Chondroitin sulfate degradation (M00077)
  Heparan sulfate degradation (M00078)
  Keratan sulfate degradation (M00079)
